EMBL GEMs Corynebacterium bovis DSM 20582 CIP 54 80: Oxidative Phosphorylation
Organism: Corynebacterium bovis DSM 20582 CIP 54 80
13 reactions and 17 genes.
The model file names no subsystems; reactions are grouped by the subsystem or pathway that their identifiers have in BiGG, VMH, KEGG or MetaCyc, so a group may be only a fragment of its pathway.

1. Cytochrome oxidase bo3 (ubiquinol-8: 4 protons) (periplasm) (CYTBO3_4pp)
   4 H+ [cytosol] + 0.5 O2 [cytosol] + Ubiquinol-8 [cytosol] → H2O [cytosol] + Ubiquinone-8 [cytosol] + 4 H+ [periplasm]

2. Dimethyl sulfoxide reductase (Demethylmenaquinol 8) (DMSOR2e)
   2-Demethylmenaquinol 8 [cytosol] + Dimethyl sulfoxide [extracellular space] → 2-Demethylmenaquinone 8 [cytosol] + Dimethyl sulfide [extracellular space] + H2O [extracellular space]

3. L-Lactate dehydrogenase (ubiquinone) (L_LACD2), EC 1.1.2.3
   L-Lactate + Ubiquinone-8 → Pyruvate + Ubiquinol-8  (cytosol)
   Genes: WP_083826144.1 or (CXF46_RS09595 and CXF46_RS09590 and WP_083826028.1)

4. Pyruvate oxidase (POX)
   H2O + Pyruvate + Ubiquinone-8 → Acetate + CO2 + Ubiquinol-8  (cytosol)
   Genes: WP_029158061.1

5. NADH dehydrogenase (ubiquinone-8 ) (NADH5)
   H+ + NADH + Ubiquinone-8 → NAD+ + Ubiquinol-8  (cytosol)
   Genes: CXF46_RS06690

6. NADPH Quinone Reductase (Ubiquinone-8) (NADPHQR2)
   H+ + NADPH + Ubiquinone-8 → NADP+ + Ubiquinol-8  (cytosol)
   Genes: WP_010274023.1

7. QRr
   H+ + NADPH + Ubiquinone → NADP+ + Ubiquinol  (cytosol)
   Genes: WP_010273031.1

8. Thioredoxin reductase (NADPH) (TRDR), EC 1.8.1.9
   H+ + NADPH + Oxidized thioredoxin → NADP+ + Reduced thioredoxin  (cytosol)
   Genes: trxB or CXF46_RS09435

9. CYO1a
   2 H+ [cytosol] + 2 Ferricytochrome c [cytosol] + Ubiquinol [cytosol] → 2 H+ [extracellular space] + 2 Ferrocytochrome c C42H53FeN8O6S2 [cytosol] + Ubiquinone [cytosol]
   Genes: qcrA and qcrC and WP_029157723.1

10. CYO1b
   0.5 O2 + 2 Ferrocytochrome c C42H53FeN8O6S2 → H2O + 2 Ferricytochrome c  (cytosol)
   Genes: ctaE and ctaD and ctaC and WP_083825972.1

11. Cytochrome oxidase bd (menaquinol-8: 2 protons) (periplasm) (CYTBD2pp)
   2 H+ [cytosol] + Menaquinol 8 [cytosol] + 0.5 O2 [cytosol] → H2O [cytosol] + Menaquinone 8 [cytosol] + 2 H+ [periplasm]

12. L-Lactate dehydrogenase (menaquinone) (L_LACD3), EC 1.1.2.3
   L-Lactate + Menaquinone 8 → Menaquinol 8 + Pyruvate  (cytosol)
   Genes: WP_083826144.1 or (CXF46_RS09595 and CXF46_RS09590 and WP_083826028.1)

13. Nitrate reductase (Menaquinol-8) (NO3R2)
   2 H+ [cytosol] + Menaquinol 8 [cytosol] + Nitrate [cytosol] → H2O [cytosol] + Menaquinone 8 [cytosol] + Nitrite [cytosol] + 2 H+ [extracellular space]